Protein homeostasis > ubiquitin-proteasome system > ubiquitin-fold protein conjugation > Cullin-based ubiquitylation complexes > CUL4-DDB1 E3 ubiquitin ligase complexes > substrate adaptor activities > COP1-SPA substrate adaptor subcomplex
Capsicum annuum, MapMan bin assignment (PLAZA 5.0)

Identifier: 19.2.2.8.3.4.4
Parent bin: Protein homeostasis > ubiquitin-proteasome system > ubiquitin-fold protein conjugation > Cullin-based ubiquitylation complexes > CUL4-DDB1 E3 ubiquitin ligase complexes > substrate adaptor activities
Child terms with annotated genes: Protein homeostasis > ubiquitin-proteasome system > ubiquitin-fold protein conjugation > Cullin-based ubiquitylation complexes > CUL4-DDB1 E3 ubiquitin ligase complexes > substrate adaptor activities > COP1-SPA substrate adaptor subcomplex > regulator component SPA (1)

Protein homeostasis > ubiquitin-proteasome system > ubiquitin-fold protein conjugation > Cullin-based ubiquitylation complexes > CUL4-DDB1 E3 ubiquitin ligase complexes > substrate adaptor activities > COP1-SPA substrate adaptor subcomplex > regulator component SPA (1):
CAN.G1660.1
